Ether lipid biosynthesis in Caenorhabditis brenneri

Class: Glycerolipid metabolism. Proteins placed by automatic annotation (unreviewed entries).

Member: alkylglycerone-phosphate synthase (EC 2.5.1.26). Genes: Cbn-ads-1 (CAEBREN_19791, G0MYN8)
  a long chain fatty alcohol + a 1-acylglycerone 3-phosphate = a 1-O-alkylglycerone 3-phosphate + a long-chain fatty acid + H(+) [RHEA:36171]
